7,8-dihydroneopterin triphosphate biosynthesis in Nitrosopumilus oxyclinae

Class: Cofactor biosynthesis. Proteins placed by automatic annotation (unreviewed entries).

Sub-pathway: 7,8-dihydroneopterin triphosphate from GTP
Step 1 of 1: GTP cyclohydrolase I (EC 3.5.4.16). Genes: folE (C5F49_00185, A0A7D5M0Y4)
  GTP + H2O = 7,8-dihydroneopterin 3'-triphosphate + formate + H(+) [RHEA:17473]
